Urea cycle in Trichoderma parareesei

Class: Nitrogen metabolism. Proteins placed by automatic annotation (unreviewed entries).

Sub-pathway: L-ornithine and urea from L-arginine
Step 1 of 1: arginase (EC 3.5.3.1). Genes: A9Z42_0019700 (A0A2H2ZHH5)
  L-arginine + H2O = urea + L-ornithine [RHEA:20569]
